MapMan bin: Protein translocation > nucleus > nucleocytoplasmic transport > nuclear pore complex (NPC) > outer ring > scaffold nucleoporin (RAE1)
Species: Zostera marina
Database: MapMan bin assignment (PLAZA 5.0)
Identifier: 23.5.1.1.1.9
Parent bin: Protein translocation > nucleus > nucleocytoplasmic transport > nuclear pore complex (NPC) > outer ring

Genes assigned to this bin (1):
- Zosma05g26500
